AGORA2 Bacillus altitudinis 41KF2b: Methionine and cysteine metabolism
Organism: Bacillus altitudinis 41KF2b
33 reactions and 27 genes.

1. 2-Hydroxy-3-keto-5-methylthiopentenyl-1-phosphate isomerase, EC 5.3.2.5
   2-Hydroxy-3-keto-5-methylthiopentenyl-1-phosphate => 2,3-diketo-5-methylthio-1-phosphopentane  (cytosol)
   Genes: g.239788.CDS.441

2. Acireductone Synthase (Homo Sapiens)
   2,3-diketo-5-methylthio-1-phosphopentane + H2O => 1,2-Dihydroxy-5-(Methylthio)Pent-1-En-3-One + H+ + phosphate  (cytosol)
   Genes: g.239788.CDS.664

3. Acireductone Dixoygenase 1 (Homo Sapiens)
   1,2-Dihydroxy-5-(Methylthio)Pent-1-En-3-One + O2 => 2-keto-4-methylthiobutyrate + Formate + H+  (cytosol)
   Genes: g.239788.CDS.269

4. 2-keto-4-methylthiobutyrate transamination, EC 2.6.1.5, 2.6.1.57
   2-keto-4-methylthiobutyrate + L-glutamate => 2-Oxoglutarate + L-methionine  (cytosol)
   Genes: g.239788.CDS.243

5. Methionine Adenosyltransferase, EC 2.5.1.6
   ATP + H2O + L-methionine => S-Adenosyl-L-methionine + phosphate + Diphosphate  (cytosol)
   Genes: g.239788.CDS.1209

6. Methyltransferase, EC 2.1.1.-
   5 Methyltetrahydropteroyltri L glutamate + S-Adenosyl-L-homocysteine + H+ <=> S-Adenosyl-L-methionine + Tetrahydropteroyltri L glutamate  (cytosol)
   Genes: g.239788.CDS.249

7. S-Adenosyl-L-methionine DNA cytosine-5--methyltransferase
   S-Adenosyl-L-methionine + DNA cytosine => S-Adenosyl-L-homocysteine + DNA 5-methylcytosine + H+  (cytosol)
   Genes: g.239788.CDS.1928

8. S-adenosylhomocysteine nucleosidase reversible, EC 3.2.2.9
   S-Adenosyl-L-homocysteine + H2O <=> Adenine + S-Ribosyl-L-homocysteine  (cytosol)
   Genes: g.239788.CDS.1439 and g.239788.CDS.1439

9. S-ribosylhomocysteine cleavage enzyme, EC 4.4.1.21
   S-Ribosyl-L-homocysteine => 4,5-dihydroxy-2,3-pentanedione + L-homocysteine  (cytosol)
   Genes: g.239788.CDS.1861

10. O-Acetyl-L-homoserine acetate-lyase, EC 2.5.1.49
   O-Acetyl-L-homoserine + Reduced thioredoxin + thiosulfate(2-) <=> Acetate + H+ + L-homocysteine + Sulfite + Oxidized thioredoxin  (cytosol)
   Genes: g.239788.CDS.2285

11. cysteine synthase (Thiosulfate), EC 2.5.1.47
   O-Acetyl-L-serine + Reduced thioredoxin + thiosulfate(2-) <=> Acetate + L-cysteine + H+ + Sulfite + Oxidized thioredoxin  (cytosol)
   Genes: g.239788.CDS.3409 or g.239788.CDS.1183

12. Cysteine Desulfhydrase, EC 4.4.1.1
   L-cysteine + H2O => Hydrogen sulfide + Ammonium + Pyruvate  (cytosol)
   Genes: g.239788.CDS.1154 or g.239788.CDS.738

13. O-acetylhomoserine (thiol)-lyase, EC 2.5.1.49
   O-Acetyl-L-homoserine + Hydrogen sulfide => Acetate + H+ + L-homocysteine  (cytosol)
   Genes: g.239788.CDS.2285

14. Cystathionine Beta-Synthase, EC 4.2.1.22
   L-homocysteine + L-serine => L-cystathionine + H2O  (cytosol)
   Genes: g.239788.CDS.1266 or g.239788.CDS.1266

15. Cystathionine G-Lyase, EC 4.4.1.1
   L-cystathionine + H2O => 2-Oxobutanoate + L-cysteine + Ammonium  (cytosol)
   Genes: g.239788.CDS.1154

16. O-Acetyl-L-homoserine succinate-lyase (adding cysteine), EC 2.5.1.48
   O-Acetyl-L-homoserine + L-cysteine => Acetate + L-cystathionine + H+  (cytosol)
   Genes: g.239788.CDS.897

17. cystathionine b-lyase, EC 4.4.1.8
   L-cystathionine + H2O => L-homocysteine + Ammonium + Pyruvate  (cytosol)
   Genes: g.239788.CDS.738

18. homocysteine S-methyltransferase, EC 2.1.1.10
   S-Adenosyl-L-methionine + L-homocysteine => S-Adenosyl-L-homocysteine + H+ + L-methionine  (cytosol)
   Genes: g.239788.CDS.2400

19. L-methionine-S-oxide reductase, reversible, EC 1.8.4.13, 1.8.4.14
   L-Methionine Sulfoxide + Reduced thioredoxin <=> H2O + L-methionine + Oxidized thioredoxin  (cytosol)
   Genes: g.239788.CDS.2654

20. Homocysteine Methyltransferase, EC 2.1.1.10
   L-homocysteine + S-Methyl-L-methionine => H+ + 2 L-methionine  (cytosol)
   Genes: g.239788.CDS.2400

21. Methionine Synthase, EC 2.1.1.13
   5-Methyltetrahydrofolate + L-homocysteine => H+ + L-methionine + 5,6,7,8-Tetrahydrofolate  (cytosol)
   Genes: g.239788.CDS.10

22. 5 methyltetrahydropteroyltriglutamate homocysteine S methyltransferase, EC 2.1.1.14
   5 Methyltetrahydropteroyltri L glutamate + L-homocysteine => L-methionine + Tetrahydropteroyltri L glutamate  (cytosol)
   Genes: g.239788.CDS.249

23. O-succinylhomoserine lyase reversible, EC 4.2.99.9
   L-cysteine + O-Succinyl-L-homoserine <=> L-cystathionine + H+ + Succinate  (cytosol)
   Genes: g.239788.CDS.897

24. cysteine synthase, EC 2.5.1.47
   O-Acetyl-L-serine + Hydrogen sulfide => Acetate + L-cysteine + H+  (cytosol)
   Genes: g.239788.CDS.1183 or g.239788.CDS.3409

25. O-succinylhomoserine lyase (H2S), irreversible, EC 4.2.99.9
   Hydrogen sulfide + O-Succinyl-L-homoserine => H+ + L-homocysteine + Succinate  (cytosol)
   Genes: g.239788.CDS.2285

26. homoserine O-trans-acetylase, EC 2.3.1.31
   Acetyl-CoA + L-homoserine <=> O-Acetyl-L-homoserine + CoA  (cytosol)
   Genes: g.239788.CDS.406

27. homoserine O-succinyltransferase, EC 2.3.1.46
   L-homoserine + Succinyl-CoA => CoA + O-Succinyl-L-homoserine  (cytosol)
   Genes: g.239788.CDS.2445

28. O-succinylhomoserine lyase (elimination)
   H2O + O-Succinyl-L-homoserine => 2-Oxobutanoate + H+ + Ammonium + Succinate  (cytosol)
   Genes: g.239788.CDS.897

29. 3-Mercaptolactate:NAD+ Oxidoreductase, EC 1.1.1.27
   3-Mercaptolactate + NAD+ <=> H+ + 3-mercaptopyruvate + NADH  (cytosol)
   Genes: g.239788.CDS.2437

30. 3-Mercaptopyruvate Sulfurtransferase, EC 2.8.1.2
   hydrogen cyanide + 3-mercaptopyruvate => H+ + Pyruvate + thiocyanate  (cytosol)
   Genes: g.239788.CDS.653

31. RE3009C
   Phosphoadenosine phosphosulfate + Reduced thioredoxin => 2 H+ + adenosine 3,5-bismonophosphate(4-) + Sulfite + Oxidized thioredoxin  (cytosol)
   Genes: g.239788.CDS.504 and g.239788.CDS.504

32. Serine acetyltransferase (EC 2.3.1.30)
   Acetyl-CoA + L-serine => O-Acetyl-L-serine + CoA  (cytosol)
   Genes: g.239788.CDS.3454

33. L-Serine Ammonia-Lyase Ec:4.3.1.17
   L-serine => Ammonium + Pyruvate  (cytosol)
   Genes: g.239788.CDS.271 and g.239788.CDS.663

Genes: g.239788.CDS.249, g.239788.CDS.1439, g.239788.CDS.2285, g.239788.CDS.1928, g.239788.CDS.1154, g.239788.CDS.738, g.239788.CDS.1183, g.239788.CDS.3409, g.239788.CDS.1266, g.239788.CDS.269, g.239788.CDS.664, g.239788.CDS.2400, g.239788.CDS.441, g.239788.CDS.406, g.239788.CDS.2445, g.239788.CDS.2437, g.239788.CDS.653, g.239788.CDS.1209, g.239788.CDS.897, g.239788.CDS.10, g.239788.CDS.2654, g.239788.CDS.504, g.239788.CDS.1861, g.239788.CDS.3454, g.239788.CDS.243, g.239788.CDS.271, g.239788.CDS.663